# Chilblain Lupus 2

Organism: Mus musculus
Source: Rat Genome Database disease ontology annotations
Evidence codes: ISO sequence orthology

Genes annotated directly (1):
- Samhd1 (SAM domain and HD domain, 1): ISO from OMIM; ISO from ClinVar PMID:19525956

Identifier: DOID:9004067
Synonyms: CHBL2
Parent terms: is a Chilblain lupus; is a Chilblains
